Pathway: Biosynthesis of various plant secondary metabolites - Terrilactibacillus sp. S3-3
KEGG pathway tei00999
Organism: Terrilactibacillus sp. S3-3 (Prokaryotes > Bacteria > Bacilli > Terrilactibacillus)
Derived from the reference map by orthology, which does not show that the pathway is active here.
Only part of this genome's gene assignments is listed here.
Class: Metabolism > Biosynthesis of other secondary metabolites

Reactions
  3-Dehydroshikimate => 3,5-Dehydroshikimate. 3-Dehydroshikimate + NADP+ <=> 3,5-Dehydroshikimate + NADPH + H+ (R12885, EC 1.1.1.25). Catalysed by shikimate dehydrogenase: aroE (QS257_08545).
